A KEGG organism pathway
Organism: Leptotrichia shahii (Prokaryotes > Bacteria > Fusobacteriota > Leptotrichia)
The steps and any description are KEGG's general ones. This genome's genes are matched to them by orthology.

Reaction sequence 1 (genes listed for only part of it):
(1) Pyruvate => (R)-2-Methylmalate. Reaction R07399. No gene is listed for this step.
(2) (R)-2-Methylmalate <=> 2-Methylmaleate. (R)-2-Methylmalate <=> 2-Methylmaleate + H2O (R03896, EC 4.2.1.35). Catalysed by 3-isopropylmalate/(R)-2-methylmalate dehydratase large subunit: leuC (JCM16776_0323); 3-isopropylmalate/(R)-2-methylmalate dehydratase small subunit: JCM16776_0322.
(3) 2-Methylmaleate <=> D-erythro-3-Methylmalate. 2-Methylmaleate + H2O <=> D-erythro-3-Methylmalate (R03898, EC 4.2.1.35). Catalysed by 3-isopropylmalate/(R)-2-methylmalate dehydratase large subunit: leuC; 3-isopropylmalate/(R)-2-methylmalate dehydratase small subunit: JCM16776_0322.
(4) D-erythro-3-Methylmalate <=> 2-Oxobutanoate. 2-Oxobutanoate + CO2 + NADH + H+ <=> D-erythro-3-Methylmalate + NAD+ (R00994, EC 1.1.1.85). Catalysed by 3-isopropylmalate dehydrogenase: JCM16776_0312.

Further reactions:
  Pyruvate => (S)-2-Acetolactate. (S)-2-Acetolactate + CO2 <=> 2 Pyruvate (R00226, EC 2.2.1.6). Catalysed by acetolactate synthase I/II/III large subunit: JCM16776_0340; acetolactate synthase I/III small subunit: JCM16776_0339.

Name of this pathway: C5-Branched dibasic acid metabolism - Leptotrichia shahii
KEGG pathway lsz00660
Class: Metabolism > Carbohydrate metabolism
